Organism: Caulobacter vibrioides NA1000. Proteins placed by automatic annotation (unreviewed entries).

Sub-pathway: N(2)-acetyl-L-ornithine from L-glutamate
Step 1 of 4: amino-acid N-acetyltransferase (EC 2.3.1.1); glutamate N-acetyltransferase (EC 2.3.1.35). Genes: argJ (CCNA_03162, A0A0H3CE38)
  L-glutamate + acetyl-CoA = N-acetyl-L-glutamate + CoA + H(+) [RHEA:24292]
  N(2)-acetyl-L-ornithine + L-glutamate = N-acetyl-L-glutamate + L-ornithine [RHEA:15349]
Step 4 of 4: acetylornithine transaminase (EC 2.6.1.11). Genes: argD (CCNA_00620, A0A0H3C5V6), argD (CCNA_02326, A0A0H3CBT1)
  N(2)-acetyl-L-ornithine + 2-oxoglutarate = N-acetyl-L-glutamate 5-semialdehyde + L-glutamate [RHEA:18049]

Sub-pathway: carbamoyl phosphate from bicarbonate
Step 1 of 1: carbamoyl-phosphate synthase (glutamine-hydrolyzing) (EC 6.3.5.5). Genes: carA (CCNA_02925, A0A0H3CB10)
  hydrogencarbonate + L-glutamine + 2 ATP + H2O = carbamoyl phosphate + L-glutamate + 2 ADP + phosphate + 2 H(+) [RHEA:18633]
  L-glutamine + H2O = L-glutamate + NH4(+) [RHEA:15889]
Step 1 of 1: carbamoyl-phosphate synthase (glutamine-hydrolyzing) (EC 6.3.5.5); carbamoyl-phosphate synthase (ammonia) (EC 6.3.4.16). Genes: carB (CCNA_02994, A0A0H3CC22)
  hydrogencarbonate + L-glutamine + 2 ATP + H2O = carbamoyl phosphate + L-glutamate + 2 ADP + phosphate + 2 H(+) [RHEA:18633]
  hydrogencarbonate + NH4(+) + 2 ATP = carbamoyl phosphate + 2 ADP + phosphate + 2 H(+) [RHEA:18029]

Sub-pathway: L-arginine from L-ornithine and carbamoyl phosphate
Step 3 of 3: argininosuccinate lyase (EC 4.3.2.1). Genes: argH (CCNA_02294, A0A0H3CBQ4)
  2-(N(omega)-L-arginino)succinate = fumarate + L-arginine [RHEA:24020]

Pathway: L-arginine biosynthesis (amino-acid biosynthesis) in Caulobacter vibrioides NA1000.
